Sphingolipid metabolism - Trueperella pyogenes TP6375
KEGG pathway tpy00600
Organism: Trueperella pyogenes TP6375 (Prokaryotes > Bacteria > Actinomycetota > Trueperella)
Projected from a reference pathway through KEGG orthologs, so not all of it need apply to this organism.
Class: Metabolism > Lipid metabolism

## Reactions
  Digalactosylceramide => Galactosylceramide. Digalactosylceramide + H2O <=> Galactosylceramide + D-Galactose (R04019, EC 3.2.1.22). Catalysed by alpha-galactosidase: CQ11_07975.
  Lactosylceramide => Glucosylceramide. Lactosylceramide + H2O <=> Glucosylceramide + D-Galactose (R03355, EC 3.2.1.23). Catalysed by beta-galactosidase: CQ11_09340, CQ11_09740.
  Gangliotriaosylceramide-II3 sulfate => Lactosylceramide sulfate. Gangliotriaosylceramide-II3 sulfate + H2O <=> Lactosylceramide sulfate + N-Acetyl-D-galactosamine (R12963, EC 3.2.1.52). Catalysed by hexosaminidase: CQ11_09335.
  Globoside => alpha-D-Galactosyl-(1->4)-beta-D-galactosyl-(1->4)-beta-D-glucosyl-(1<->1)-ceramide. alpha-D-Galactosyl-(1->4)-beta-D-galactosyl-(1->4)-beta-D-glucosyl-(1<->1)-ceramide + N-Acetyl-D-galactosamine <=> Globoside + H2O (R04184, EC 3.2.1.52). Catalysed by hexosaminidase: CQ11_09335.
  alpha-D-Galactosyl-(1->4)-beta-D-galactosyl-(1->4)-beta-D-glucosyl-(1<->1)-ceramide => Lactosylceramide. alpha-D-Galactosyl-(1->4)-beta-D-galactosyl-(1->4)-beta-D-glucosyl-(1<->1)-ceramide + H2O <=> D-Galactose + Lactosylceramide (R03618, EC 3.2.1.22). Catalysed by alpha-galactosidase: CQ11_07975.
  N-Acetyl-D-galactosaminyl-(N-acetylneuraminyl)-D-galactosyl-D-glucosylceramide => GM3. N-Acetyl-D-galactosaminyl-(N-acetylneuraminyl)-D-galactosyl-D-glucosylceramide + H2O <=> GM3 + N-Acetyl-D-galactosamine (R04586, EC 3.2.1.52). Catalysed by hexosaminidase: CQ11_09335.
  GA2 => Lactosylceramide. GA2 + H2O <=> Lactosylceramide + N-Acetyl-D-galactosamine (R03492, EC 3.2.1.52). Catalysed by hexosaminidase: CQ11_09335.
